Quorum sensing - Sulfurospirillum halorespirans
KEGG pathway shal02024
Organism: Sulfurospirillum halorespirans (Prokaryotes > Bacteria > Campylobacterota > Sulfurospirillum)
Projected from a reference pathway through KEGG orthologs, so not all of it need apply to this organism.
Class: Cellular Processes > Cellular community - prokaryotes

Interactions and regulation (reference wiring, genes placed by orthology)
* Key: -> activation, -| inhibition, => induced expression, =| repressed expression, --- binding, -+- dissociation, ..> indirect effect, -/- lost interaction, ... state change.
* SHALO_2330 [luxS] is linked to R-THMF (relation type not given)

Genes
* SHALO_0525: GTP cyclohydrolase II [K01497; EC 3.5.4.25]
* SHALO_1491: GTP cyclohydrolase II [K01497; EC 3.5.4.25]
* SHALO_1575: 3-deoxy-7-phosphoheptulonate synthase [K01626; EC 2.5.1.54]
* SHALO_0742: anthranilate synthase, aminase component [K01657; EC 4.1.3.27]
* SHALO_2085: anthranilate synthase component II [K01658; EC 4.1.3.27]
* SHALO_0180: long-chain-fatty-acid--CoA ligase [K01897; EC 6.2.1.3]
* SHALO_1837: putative long-chain-fatty-acid--CoA ligase [K01897; EC 6.2.1.3]
* SHALO_0462: amino acid ABC transporter, ATP-binding protein LivG-like [K01995]
* SHALO_0637: amino acid ABC transporter, ATP-binding protein LivG-like [K01995]
* SHALO_0463: amino acid ABC transporter, ATP-binding protein LivF-like [K01996]
* SHALO_0638: amino acid ABC transporter, ATP-binding protein LivF-like [K01996]
* SHALO_0460: amino acid ABC transporter, permease protein LivH-like [K01997]
* SHALO_0635: amino acid ABC transporter, permease protein LivH-like [K01997]
* SHALO_0461: amino acid ABC transporter, permease protein LivM-like [K01998]
* SHALO_0636: amino acid ABC transporter, permease protein LivM-like [K01998]
* SHALO_0459: amino acid ABC transporter, amino acid-binding protein LivJ/LivK-like [K01999]
* SHALO_0634: amino acid ABC transporter, amino acid-binding protein LivJ/LivK-like [K01999]
* SHALO_1880: putative branched-chain amino acid binding protein, LivJ-like [K01999]
* SHALO_2047: PepT family ABC transporter, ATPase [K02031]
* SHALO_1579: oligopeptide transport ATP-binding protein [K02032]
* SHALO_0575: oligopeptide transport system permease protein [K02033]
* SHALO_1370: dipeptide transport system permease protein DppC-like [K02034]
* SHALO_0496: putative periplasmic binding protein [K02035]
* SHALO_0970: putative periplasmic binding protein [K02035]
* SHALO_2319: peptide uptake transporter (PepT) family, periplasmic peptide-binding protein [K02035]
* SHALO_1744: protein translocase subunit SecA [K03070; EC 7.4.2.8]
* SHALO_0473: putative preprotein translocase subunit SecE [K03073]
* SHALO_3005: preprotein translocase subunit SecG [K03075]
* SHALO_2417: preprotein translocase secY subunit [K03076]
* SHALO_2034: signal recognition particle, subunit Ffh [K03106; EC 3.6.5.4]
* SHALO_1143: signal recognition particle receptor protein FtsY [K03110]
* SHALO_2002: preprotein translocase subunit YajC [K03210]
* SHALO_1750: inner membrane protein translocase component YidC, long form [K03217]
* SHALO_2330: S-ribosylhomocysteine lyase [K07173; EC 4.4.1.21]
* SHALO_0539: CRP/FNR family transcriptional regulator, cyclic AMP receptor protein [K10914]
* SHALO_0296: putative riboflavin biosynthesis protein RibD [K11752; EC 3.5.4.26, 1.1.1.193]
* SHALO_0611: putative multidrug resistance protein [K18139]
* SHALO_0828: RND efflux system, outer membrane lipoprotein CmeC [K18139]
* SHALO_1341: RND efflux system, outer membrane lipoprotein, CmeC [K18139]
* SHALO_2337: multidrug efflux pump, outer membrane lipoprotein EefC [K18139]
* SHALO_1043: hypothetical protein [K20276]
